L-histidine biosynthesis in Bellilinea caldifistulae

Class: Amino-acid biosynthesis. Proteins placed by automatic annotation (unreviewed entries).

Sub-pathway: L-histidine from 5-phospho-alpha-D-ribose 1-diphosphate
Step 2 of 9: phosphoribosyl-ATP diphosphatase (EC 3.6.1.31). Genes: hisE (AC812_13050, A0A0P6XG59)
  1-(5-phospho-beta-D-ribosyl)-ATP + H2O = 1-(5-phospho-beta-D-ribosyl)-5'-AMP + diphosphate + H(+) [RHEA:22828]
Step 3 of 9: phosphoribosyl-AMP cyclohydrolase (EC 3.5.4.19); phosphoribosyl-ATP diphosphatase (EC 3.6.1.31). Genes: hisI (AC812_13045, A0A0P6X084)
  1-(5-phospho-beta-D-ribosyl)-5'-AMP + H2O = 1-(5-phospho-beta-D-ribosyl)-5-[(5-phospho-beta-D-ribosylamino)methylideneamino]imidazole-4-carboxamide [RHEA:20049]
  1-(5-phospho-beta-D-ribosyl)-ATP + H2O = 1-(5-phospho-beta-D-ribosyl)-5'-AMP + diphosphate + H(+) [RHEA:22828]
Step 4 of 9: 1-(5-phosphoribosyl)-5-[(5-phosphoribosylamino)methylideneamino]imidazole-4-carboxamide isomerase (EC 5.3.1.16). Genes: hisA (AC812_13035, A0A0P6X381)
  1-(5-phospho-beta-D-ribosyl)-5-[(5-phospho-beta-D-ribosylamino)methylideneamino]imidazole-4-carboxamide = 5-[(5-phospho-1-deoxy-D-ribulos-1-ylimino)methylamino]-1-(5-phospho-beta-D-ribosyl)imidazole-4-carboxamide [RHEA:15469]
Step 5 of 9: imidazole glycerol-phosphate synthase (EC 4.3.2.10). Genes: hisF (AC812_13040, A0A0N8GM39)
  5-[(5-phospho-1-deoxy-D-ribulos-1-ylimino)methylamino]-1-(5-phospho-beta-D-ribosyl)imidazole-4-carboxamide + L-glutamine = D-erythro-1-(imidazol-4-yl)glycerol 3-phosphate + 5-amino-1-(5-phospho-beta-D-ribosyl)imidazole-4-carboxamide + L-glutamate + H(+) [RHEA:24793]
Step 5 of 9: imidazole glycerol-phosphate synthase (EC 4.3.2.10); glutaminase (EC 3.5.1.2). Genes: hisH (AC812_13030, A0A0P6XGA2)
  5-[(5-phospho-1-deoxy-D-ribulos-1-ylimino)methylamino]-1-(5-phospho-beta-D-ribosyl)imidazole-4-carboxamide + L-glutamine = D-erythro-1-(imidazol-4-yl)glycerol 3-phosphate + 5-amino-1-(5-phospho-beta-D-ribosyl)imidazole-4-carboxamide + L-glutamate + H(+) [RHEA:24793]
  L-glutamine + H2O = L-glutamate + NH4(+) [RHEA:15889]
Step 6 of 9: imidazoleglycerol-phosphate dehydratase (EC 4.2.1.19). Genes: hisB (AC812_13025, A0A0P6XYN9)
  D-erythro-1-(imidazol-4-yl)glycerol 3-phosphate = 3-(imidazol-4-yl)-2-oxopropyl phosphate + H2O [RHEA:11040]
Step 7 of 9: histidinol-phosphate transaminase (EC 2.6.1.9). Genes: hisC (AC812_13020, A0A0P6XPT9)
  L-histidinol phosphate + 2-oxoglutarate = 3-(imidazol-4-yl)-2-oxopropyl phosphate + L-glutamate [RHEA:23744]
Step 9 of 9: histidinol dehydrogenase (EC 1.1.1.23). Genes: hisD (AC812_05585, A0A0P6XNC6)
  L-histidinol + 2 NAD(+) + H2O = L-histidine + 2 NADH + 3 H(+) [RHEA:20641]
